CDP-diacylglycerol biosynthesis in Nitrosomonas mobilis

Class: Phospholipid metabolism. Proteins placed by automatic annotation (unreviewed entries).

Sub-pathway: CDP-diacylglycerol from sn-glycerol 3-phosphate
Step 3 of 3: phosphatidate cytidylyltransferase (EC 2.7.7.41). Genes: cdsA (NSMM_380094, A0A1G5SEC0), ynbB (NSMM_60008, A0A1G5SH41)
  a 1,2-diacyl-sn-glycero-3-phosphate + CTP + H(+) = a CDP-1,2-diacyl-sn-glycerol + diphosphate [RHEA:16229]
